A KEGG organism pathway
Organism: Paraburkholderia pallida (Prokaryotes > Bacteria > Betaproteobacteria > Paraburkholderia)
Projected from a reference pathway through KEGG orthologs, so not all of it need apply to this organism.

## Reaction sequence 1
1. Phosphoenolpyruvate + CO2 => Oxaloacetate. Orthophosphate + Oxaloacetate <=> H2O + Phosphoenolpyruvate + CO2 (R00345, EC 4.1.1.31). Catalysed by phosphoenolpyruvate carboxylase: E1956_14365, E1956_20565.
2. Oxaloacetate => (S)-Malate. (S)-Malate + NAD+ <=> Oxaloacetate + NADH + H+ (R00342, EC 1.1.1.37). Catalysed by malate dehydrogenase: E1956_26535, E1956_42405.

## Reaction sequence 2 (genes listed for only part of it)
1. CO2 + D-Ribulose 1,5-bisphosphate => 3-Phospho-D-glycerate. Reaction R00024. No gene is listed for this step.
2. 3-Phospho-D-glycerate => 3-Phospho-D-glyceroyl phosphate. ATP + 3-Phospho-D-glycerate <=> ADP + 3-Phospho-D-glyceroyl phosphate (R01512, EC 2.7.2.3). Catalysed by phosphoglycerate kinase: E1956_05885.
3. 3-Phospho-D-glyceroyl phosphate => D-Glyceraldehyde 3-phosphate. D-Glyceraldehyde 3-phosphate + Orthophosphate + NAD+ <=> 3-Phospho-D-glyceroyl phosphate + NADH + H+ (R01061, EC 1.2.1.12). Catalysed by glyceraldehyde 3-phosphate dehydrogenase (phosphorylating): gap (E1956_00845).
4. D-Glyceraldehyde 3-phosphate <=> Glycerone phosphate (R01015, EC 5.3.1.1). Catalysed by triosephosphate isomerase (TIM): E1956_13280.
5. D-Glyceraldehyde 3-phosphate + Glycerone phosphate => D-Fructose 1,6-bisphosphate. D-Fructose 1,6-bisphosphate <=> Glycerone phosphate + D-Glyceraldehyde 3-phosphate (R01068, EC 4.1.2.13). Catalysed by fructose-bisphosphate aldolase, class I: E1956_19155; fructose-bisphosphate aldolase, class II: E1956_05900.
6. D-Fructose 1,6-bisphosphate => D-Fructose 6-phosphate. D-Fructose 1,6-bisphosphate + H2O <=> D-Fructose 6-phosphate + Orthophosphate (R00762, EC 3.1.3.11). Catalysed by fructose-1,6-bisphosphatase I: E1956_20425, E1956_07220.
7. D-Fructose 6-phosphate + D-Glyceraldehyde 3-phosphate <=> D-Erythrose 4-phosphate + D-Xylulose 5-phosphate (R01067, EC 2.2.1.1). Catalysed by transketolase: tkt (E1956_17910), E1956_34155, E1956_34160, tkt (E1956_34180), tkt (E1956_00850).
8. D-Erythrose 4-phosphate + Glycerone phosphate => Sedoheptulose 1,7-bisphosphate. Sedoheptulose 1,7-bisphosphate <=> Glycerone phosphate + D-Erythrose 4-phosphate (R01829, EC 4.1.2.13). Catalysed by fructose-bisphosphate aldolase, class I: E1956_19155; fructose-bisphosphate aldolase, class II: E1956_05900.
9. From the product of step 7: D-Erythrose 4-phosphate + D-Fructose 6-phosphate => Sedoheptulose 7-phosphate + D-Glyceraldehyde 3-phosphate. Sedoheptulose 7-phosphate + D-Glyceraldehyde 3-phosphate <=> D-Erythrose 4-phosphate + D-Fructose 6-phosphate (R08575, EC 2.2.1.2). Catalysed by transaldolase: tal (E1956_13730).
10. From the product of step 8: Sedoheptulose 1,7-bisphosphate => Sedoheptulose 7-phosphate. Reaction R01845. No gene is listed for this step.
11. Sedoheptulose 7-phosphate + D-Glyceraldehyde 3-phosphate <=> D-Ribose 5-phosphate + D-Xylulose 5-phosphate (R01641, EC 2.2.1.1). Catalysed by transketolase: tkt, E1956_34155, E1956_34160.
12. D-Ribose 5-phosphate <=> D-Ribulose 5-phosphate (R01056, EC 5.3.1.6). Catalysed by ribose 5-phosphate isomerase A: rpiA (E1956_09500).
13. From the product of step 11: D-Xylulose 5-phosphate => D-Ribulose 5-phosphate. D-Ribulose 5-phosphate <=> D-Xylulose 5-phosphate (R01529, EC 5.1.3.1). Catalysed by ribulose-phosphate 3-epimerase: E1956_04975.
14. D-Ribulose 5-phosphate => D-Ribulose 1,5-bisphosphate. ATP + D-Ribulose 5-phosphate <=> ADP + D-Ribulose 1,5-bisphosphate (R01523, EC 2.7.1.19). Catalysed by phosphoribulokinase: E1956_20420.

## Further reactions
- (S)-Malate <=> Pyruvate + CO2. (S)-Malate + NADP+ <=> Pyruvate + CO2 + NADPH + H+ (R00216, EC 1.1.1.40). Catalysed by malate dehydrogenase (oxaloacetate-decarboxylating)(NADP+): E1956_16840, E1956_00875, E1956_04025.

## Compounds on the reference map, across all species
H2O; CO2; Pyruvate; Oxaloacetate; L-Alanine; L-Aspartate; Phosphoenolpyruvate; D-Fructose 6-phosphate; Glycerone phosphate; D-Ribose 5-phosphate; D-Glyceraldehyde 3-phosphate; (S)-Malate; 3-Phospho-D-glycerate; D-Ribulose 5-phosphate; D-Xylulose 5-phosphate; 3-Phospho-D-glyceroyl phosphate; D-Erythrose 4-phosphate; D-Fructose 1,6-bisphosphate; Sedoheptulose 1,7-bisphosphate; D-Ribulose 1,5-bisphosphate; Sedoheptulose 7-phosphate

Name of this pathway: Carbon fixation in photosynthetic organisms - Paraburkholderia pallida
KEGG pathway ppai00710
Class: Metabolism > Energy metabolism

## Modules complete in this genome
- CAM (Crassulacean acid metabolism), dark (M00168)

## Related pathways
- Glycolysis / Gluconeogenesis; Phenylalanine, tyrosine and tryptophan biosynthesis; Glyoxylate and dicarboxylate metabolism; Other carbon fixation pathways
